A KEGG organism pathway
Organism: Ctenopharyngodon idella (grass carp) (Eukaryotes > Animals > Fishes > Cypriniformes)
Genes are placed on KEGG's reference pathway by orthology. The organism may not use every step.

[Reactions]
  Riboflavin => FMN. ATP + Riboflavin <=> ADP + FMN (R00549, EC 2.7.1.26). Catalysed by riboflavin kinase: rfk (127517043).
  FMN => FAD. ATP + FMN <=> Diphosphate + FAD (R00161, EC 2.7.7.2). Catalysed by FAD synthetase: flad1 (127497923).
  FMN => Riboflavin. FMN + H2O <=> Riboflavin + Orthophosphate (R00548, EC 3.1.3.2). Catalysed by tartrate-resistant acid phosphatase type 5: acp5b (127505775), acp5a (127514246); low molecular weight phosphotyrosine protein phosphatase: acp1 (127505318); lysosomal acid phosphatase: acp2 (127516843), 127523909.
  Riboflavin => Reduced riboflavin. Reduced riboflavin + NADP+ <=> Riboflavin + NADPH + H+ (R05707, EC 1.5.1.30). Catalysed by biliverdin reductase / flavin reductase: blvrb (127499299).
  FAD => FMN. FAD + H2O <=> AMP + FMN (R00160, EC 3.6.1.9). Catalysed by ectonucleotide pyrophosphatase/phosphodiesterase family member 1/3: 127500915, enpp1 (127502277).
  FAD => FADH2. FAD + NADPH + H+ <=> FADH2 + NADP+ (R09520, EC 1.5.1.30). Catalysed by biliverdin reductase / flavin reductase: blvrb.

Name of this pathway: Riboflavin metabolism - Ctenopharyngodon idella (grass carp)
KEGG pathway cide00740
Class: Metabolism > Metabolism of cofactors and vitamins
